Aminoacyl-tRNA biosynthesis in Puccinia graminis f. sp. tritici (strain CRL 75-36-700-3 / race SCCL)
Subsystem of Path2Models BMID000000142840, a genome-scale metabolic model of Puccinia graminis f. sp. tritici (strain CRL 75-36-700-3 / race SCCL). It holds 23 reactions and 29 genes.
The model assigns no subsystems; reactions are grouped by the KEGG pathway of their KEGG reaction, so a group may be only a fragment of its pathway. Arrows are two-way because the pipeline did not curate directions.

1. L-Cysteine:tRNA(Cys) ligase (AMP-forming), EC 6.1.1.16
   H(+) + ATP + L-cysteine zwitterion + tRNA(Cys) <-> diphosphate(3-) + AMP + L-cysteinyl-tRNA(Cys)  (intracellular)
   Genes: PGTG_15795
   KEGG R03650

2. L-glutamate:tRNA(Glu) ligase (AMP-forming), EC 6.1.1.17, 6.1.1.24
   ATP + L-glutamate + tRNA(Glu) <-> diphosphate(3-) + AMP + L-glutamyl-tRNA(Glu)  (intracellular)
   Genes: PGTG_11523 or PGTG_17719
   KEGG R05578

3. Glu-tRNA(Gln):L-glutamine amido-ligase(ADP-forming), EC 6.3.5.7
   H2O + ATP + L-glutamine zwitterion + L-glutamyl-tRNA(Glu) <-> 2 H(+) + ADP + L-glutamate + Gln-tRNA(Gln) + phosphate  (intracellular)
   Genes: PGTG_19798
   KEGG R03905

4. L-Glutamine:tRNA(Gln) ligase (AMP-forming), EC 6.1.1.18
   H(+) + diphosphate(3-) + AMP + Gln-tRNA(Gln) <-> ATP + L-glutamine zwitterion + tRNA(Gln)  (intracellular)
   Genes: PGTG_22519
   KEGG R03652

5. Asp-tRNA(Asn):L-glutamine amido-ligase (ADP-forming), EC 6.3.5.6
   H2O + ATP + L-glutamine zwitterion + L-aspartyl-tRNA(Asn) <-> 2 H(+) + ADP + L-glutamate + Asn-tRNA(Asn) + phosphate  (intracellular)
   Genes: PGTG_19798
   KEGG R04212

6. L-Asparagine:tRNA(Asn) ligase (AMP-forming), EC 6.1.1.22
   H(+) + diphosphate(3-) + AMP + Asn-tRNA(Asn) <-> L-asparagine zwitterion + ATP + tRNA(Asn)  (intracellular)
   Genes: PGTG_01921 or PGTG_04529
   KEGG R03648

7. L-Isoleucine:tRNA(Ile) ligase (AMP-forming), EC 6.1.1.5
   H(+) + diphosphate(3-) + AMP + L-isoleucyl-tRNA(Ile) <-> L-isoleucine zwitterion + ATP + tRNA(Ile)  (intracellular)
   Genes: PGTG_09131 or PGTG_10720
   KEGG R03656

8. L-Histidine:tRNA(His) ligase (AMP-forming), EC 6.1.1.21
   H(+) + diphosphate(3-) + AMP + L-histidyl-tRNA(His) <-> L-histidine zwitterion + ATP + tRNA(His)  (intracellular)
   Genes: PGTG_06265
   KEGG R03655

9. L-Phenylalanine:tRNA(Ala) ligase (AMP-forming), EC 6.1.1.20
   H(+) + diphosphate(3-) + AMP + L-phenylalanyl-tRNA(Phe) <-> ATP + tRNA(Phe) + L-phenylalanine  (intracellular)
   Genes: PGTG_01827 or PGTG_11539 or PGTG_20595
   KEGG R03660

10. L-Arginine:tRNA(Arg) ligase (AMP-forming), EC 6.1.1.19
   2 H(+) + diphosphate(3-) + AMP + Arg-tRNA(Arg) <-> ATP + L-argininium(1+) + tRNA(Arg)  (intracellular)
   Genes: PGTG_04582
   KEGG R03646

11. glycine:tRNA(Gly) ligase (AMP-forming), EC 6.1.1.14
   H(+) + diphosphate(3-) + AMP + glycyl-tRNA(Gly) <-> glycine + ATP + tRNA(Gly)  (intracellular)
   Genes: PGTG_07257
   KEGG R03654

12. L-Aspartate:tRNA(Asp) ligase (AMP-forming), EC 6.1.1.12, 6.1.1.23
   ATP + L-aspartate(1-) + tRNA(Asp) <-> diphosphate(3-) + AMP + L-aspartyl-tRNA(Asn)  (intracellular)
   Genes: PGTG_06672
   KEGG R05577

13. L-Serine:tRNA(Ser) ligase (AMP-forming), EC 6.1.1.11
   H(+) + diphosphate(3-) + AMP + L-seryl-tRNA(Ser) <-> ATP + L-serine + tRNA(Ser)  (intracellular)
   Genes: PGTG_01422 or PGTG_13508
   KEGG R03662

14. L-serine:tRNASec ligase (AMP-forming), EC 6.1.1.11
   H(+) + ATP + L-serine + tRNA(Sec) <-> diphosphate(3-) + AMP + L-seryl-tRNA(Sec)  (intracellular)
   Genes: PGTG_01422 or PGTG_13508
   KEGG R08218

15. L-Methionine:tRNAMet ligase (AMP-forming), EC 6.1.1.10
   H(+) + diphosphate(3-) + AMP + Met-tRNA(Met) <-> ATP + L-methionine zwitterion + tRNA(Met)  (intracellular)
   Genes: PGTG_15946 or PGTG_22508
   KEGG R03659

16. L-Valine:tRNAVal ligase (AMP-forming), EC 6.1.1.9
   H(+) + diphosphate(3-) + AMP + L-valyl-tRNA(Val) <-> L-valine zwitterion + ATP + tRNA(Val)  (intracellular)
   Genes: PGTG_15665
   KEGG R03665

17. L-Alanine:tRNA(Ala) ligase (AMP-forming), EC 6.1.1.7
   H(+) + diphosphate(3-) + AMP + Ala-tRNA(Ala) <-> ATP + L-alanine zwitterion + tRNA(Ala)  (intracellular)
   Genes: PGTG_10205
   KEGG R03038

18. L-Lysine:tRNALys ligase (AMP-forming), EC 6.1.1.6
   H(+) + ATP + L-lysinium(1+) + MNXM95609 <-> diphosphate(3-) + AMP + L-lysyl-tRNA(Lys)  (intracellular)
   Genes: PGTG_01514
   KEGG R03658

19. L-Leucine:tRNA(Leu) ligase (AMP-forming), EC 6.1.1.4
   H(+) + diphosphate(3-) + AMP + Leu-tRNA(Leu) <-> L-leucine zwitterion + ATP + tRNA(Leu)  (intracellular)
   Genes: PGTG_05585
   KEGG R03657

20. L-Threonine:tRNA(Thr) ligase (AMP-forming), EC 6.1.1.3
   H(+) + diphosphate(3-) + AMP + L-threonyl-tRNA(Thr) <-> L-threonine zwitterion + ATP + tRNA(Thr)  (intracellular)
   Genes: PGTG_10847
   KEGG R03663

21. L-Tryptophan -tRNA(Trp) ligase (AMP-forming), EC 6.1.1.2
   H(+) + diphosphate(3-) + AMP + L-tryptophyl-tRNA(Trp) <-> ATP + tRNA(Trp) + L-tryptophan zwitterion  (intracellular)
   Genes: PGTG_06009
   KEGG R03664

22. L-Tyrosine:tRNA(Tyr) ligase (AMP-forming), EC 6.1.1.1
   H(+) + diphosphate(3-) + AMP + L-tyrosyl-tRNA(Tyr) <-> ATP + L-tyrosine zwitterion + tRNA(Tyr)  (intracellular)
   Genes: PGTG_15118 or PGTG_15536
   KEGG R02918

23. L-proline:tRNA(Pro) ligase (AMP-forming), EC 6.1.1.15
   H(+) + diphosphate(3-) + AMP + L-prolyl-tRNA(Pro) <-> L-proline + ATP + tRNA(Pro)  (intracellular)
   Genes: PGTG_18362
   KEGG R03661

Genes: PGTG_11523, PGTG_17719, PGTG_09131, PGTG_10720, PGTG_01921, PGTG_04529, PGTG_06265, PGTG_01827, PGTG_11539, PGTG_20595, PGTG_04582, PGTG_22519, PGTG_15795, PGTG_07257, PGTG_06672, PGTG_01422, PGTG_13508, PGTG_15946, PGTG_22508, PGTG_15665, PGTG_10205, PGTG_01514, PGTG_05585, PGTG_10847, PGTG_06009, PGTG_15118, PGTG_15536, PGTG_18362, PGTG_19798